One subsystem of EMBL GEMs Mahella australiensis 50 1 BON, a genome-scale metabolic model of Mahella australiensis 50 1 BON: 5 reactions and 4 genes.
The model file names no subsystems; reactions are grouped by the subsystem or pathway that their identifiers have in BiGG, VMH, KEGG or MetaCyc, so a group may be only a fragment of its pathway.

1. Malic enzyme (NAD), EC 1.1.1.39
   L-Malate + NAD+ => CO2 + NADH + Pyruvate  (cytosol)
   Genes: WP_013781311.1

2. Malic enzyme (NADP), EC 1.1.1.40
   L-Malate + NADP+ => CO2 + NADPH + Pyruvate  (cytosol)
   Genes: WP_013781311.1

3. Inorganic diphosphatase, EC 3.6.1.1
   H2O + Diphosphate => H+ + 2 Phosphate  (cytosol)
   Genes: WP_013780577.1 or WP_049783347.1

4. Inorganic triphosphatase, EC 3.6.1.25
   H2O + Inorganic triphosphate => H+ + Phosphate + Diphosphate  (cytosol)
   Genes: WP_013780577.1 or WP_049783347.1

5. Phosphoenolpyruvate carboxykinase, EC 4.1.1.49
   ATP + Oxaloacetate => ADP + CO2 + Phosphoenolpyruvate  (cytosol)
   Genes: WP_013781948.1

Subsystem: Anaplerotic Reactions